EMBL GEMs Desulfovibrio fructosivorans JJ: Murein Recycling
Organism: Desulfovibrio fructosivorans JJ
25 reactions and 22 genes.
The model file names no subsystems; reactions are grouped by the subsystem or pathway that their identifiers have in BiGG, VMH, KEGG or MetaCyc, so a group may be only a fragment of its pathway.

1. D-alanine-D-alanine dipeptidase (ALAALAD), EC 3.4.13.22
   D-Alanyl-D-alanine + H2O → 2 D-Alanine  (cytosol)
   Genes: WP_005990581.1

2. Murein D,D-endopeptidase (murein4px4px4p) (periplasm) (MDDEP4pp)
   H2O + Three disacharide linked murein units (tetrapeptide crosslinked tetrapeptide (A2pm->D-ala) & tetrapeptide corsslinked tetrapeptide (A2pm->D-ala)) (middle of chain) → Three disacharide linked murein units (tetrapeptide crosslinked tetrapeptide (A2pm->D-ala), one uncrosslinked tetrapaptide) (middle of chain)  (periplasm)

3. Murein lytic transglycosylase (murein4px4p4p) (periplasm) (MLTGY4pp)
   Three disacharide linked murein units (tetrapeptide crosslinked tetrapeptide (A2pm->D-ala), one uncrosslinked tetrapaptide) (middle of chain) → N-Acetyl-D-glucosamine(anhydrous)N-Acetylmuramyl-tetrapeptide + Two disacharide linked murein units, tetrapeptide corsslinked tetrapeptide (A2pm->D-ala) (middle of chain)  (periplasm)
   Genes: WP_005990001.1 or WP_005990728.1 or WP_005990761.1 or WP_005991133.1 or WP_005995298.1 or WP_005995812.1 or WP_005995817.1 or WP_005996945.1

4. N-Acetyl-D-glucosamine(anhydrous)N-Acetylmuramyl-tetrapeptide amidase (periplasm) (AGM4PApp)
   N-Acetyl-D-glucosamine(anhydrous)N-Acetylmuramyl-tetrapeptide + H2O → L-alanine-D-glutamate-meso-2,6-diaminoheptanedioate-D-alanine + N-Acetyl-D-glucosamine(anhydrous)N-Acetylmuramic acid  (periplasm)
   Genes: WP_005990338.1 or WP_005990588.1 or WP_005991489.1 or WP_005996105.1

5. GlcNAc-anhMurNAc transport in via proton symport (periplasm) (AGMt2pp)
   N-Acetyl-D-glucosamine(anhydrous)N-Acetylmuramic acid [periplasm] + H+ [periplasm] → N-Acetyl-D-glucosamine(anhydrous)N-Acetylmuramic acid [cytosol] + H+ [cytosol]

6. N-Acetyl-D-glucosamine(anhydrous)N-Acetylmuramyl beta -1,4-N-acetylglucosaminidase (AGMH)
   N-Acetyl-D-glucosamine(anhydrous)N-Acetylmuramic acid + H2O → N-Acetyl-D-glucosamine + 1,6-anhydrous-N-Acetylmuramate  (cytosol)
   Genes: WP_005994969.1 or WP_005996143.1 or WP_005996299.1

7. N-acetylglucosamine kinase (ACGAMK), EC 2.7.1.59
   N-Acetyl-D-glucosamine + ATP → N-Acetyl-D-glucosamine 6-phosphate + ADP + H+  (cytosol)

8. 1,6-anhydrous-N-Acetylmuramate kinase (ANHMK)
   1,6-anhydrous-N-Acetylmuramate + ATP + H2O → N-acetylmuramate 6-phosphate + ADP + H+  (cytosol)

9. GlcNAc-anhMurNAc tetrapeptide transport in via proton symport (periplasm) (AGM4Pt2pp)
   N-Acetyl-D-glucosamine(anhydrous)N-Acetylmuramyl-tetrapeptide [periplasm] + H+ [periplasm] → N-Acetyl-D-glucosamine(anhydrous)N-Acetylmuramyl-tetrapeptide [cytosol] + H+ [cytosol]

10. N-Acetyl-D-glucosamine(anhydrous)N-Acetylmuramyl-tetrapeptide amidase (AGM4PA)
   N-Acetyl-D-glucosamine(anhydrous)N-Acetylmuramyl-tetrapeptide + H2O → L-alanine-D-glutamate-meso-2,6-diaminoheptanedioate-D-alanine + N-Acetyl-D-glucosamine(anhydrous)N-Acetylmuramic acid  (cytosol)
   Genes: WP_005990588.1 or WP_005991489.1

11. Tetrapeptide L,D-carboxypeptidase (4PCP)
   L-alanine-D-glutamate-meso-2,6-diaminoheptanedioate-D-alanine + H2O → L-alanine-D-glutamate-meso-2,6-diaminoheptanedioate + D-Alanine  (cytosol)

12. UDP-N-acetylmuramate:L-alanyl-gamma-D-glutamyl-meso-diaminopimelate ligase (UM3PL)
   L-alanine-D-glutamate-meso-2,6-diaminoheptanedioate + ATP + UDP-N-acetylmuramate → ADP + H+ + Phosphate + UDP-N-acetylmuramoyl-L-alanyl-D-gamma-glutamyl-meso-2,6-diaminopimelate  (cytosol)

13. N-Acetyl-D-glucosamine(anhydrous)N-Acetylmuramyl-tetrapeptide beta -1,4-N-acetylglucosaminidase (AGM4PH)
   N-Acetyl-D-glucosamine(anhydrous)N-Acetylmuramyl-tetrapeptide + H2O → N-Acetyl-D-glucosamine + 1,6-anhydrous-N-Acetylmuramyl-tetrapeptide  (cytosol)
   Genes: WP_005994969.1 or WP_005996143.1 or WP_005996299.1

14. Anhydrous-N-Acetylmuramyl-tetrapeptide amidase (AM4PA)
   1,6-anhydrous-N-Acetylmuramyl-tetrapeptide + H2O → L-alanine-D-glutamate-meso-2,6-diaminoheptanedioate-D-alanine + 1,6-anhydrous-N-Acetylmuramate  (cytosol)
   Genes: WP_005990588.1 or WP_005991489.1

15. Murein D,D-endopeptidase (murein4px4p) (periplasm) (MDDEP1pp)
   H2O + Two disacharide linked murein units, tetrapeptide corsslinked tetrapeptide (A2pm->D-ala) (middle of chain) → Two linked disacharide tetrapeptide murein units (uncrosslinked, middle of chain)  (periplasm)

16. Murein lytic transglycosylase (murein4p4p) (periplasm) (MLTGY1pp)
   Two linked disacharide tetrapeptide murein units (uncrosslinked, middle of chain) → 2 N-Acetyl-D-glucosamine(anhydrous)N-Acetylmuramyl-tetrapeptide  (periplasm)
   Genes: WP_005990001.1 or WP_005990728.1 or WP_005990761.1 or WP_005991133.1 or WP_005995298.1 or WP_005995812.1 or WP_005995817.1 or WP_005996945.1

17. Murein L,D-endopeptidase (murein3px3p) (periplasm) (MLDEP1pp)
   H2O + Two disacharide linked murein units, tripeptide crosslinked tripeptide (A2pm->A2pm) (middle of chain) → Two linked disacharide tripeptide murein units (uncrosslinked, middle of chain)  (periplasm)
   Genes: WP_005990563.1 or WP_005992109.1 or WP_005993157.1 or WP_005995170.1 or WP_005996352.1 or WP_005996842.1

18. Murein lytic transglycosylase (murein3p3p) (periplasm) (MLTGY3pp)
   Two linked disacharide tripeptide murein units (uncrosslinked, middle of chain) → 2 N-Acetyl-D-glucosamine(anhydrous)N-Acetylmuramyl-tripeptide  (periplasm)
   Genes: WP_005990001.1 or WP_005990728.1 or WP_005990761.1 or WP_005991133.1 or WP_005995298.1 or WP_005995812.1 or WP_005995817.1 or WP_005996945.1

19. N-Acetyl-D-glucosamine(anhydrous)N-Acetylmuramyl-tripeptide amidase (periplasm) (AGM3PApp)
   N-Acetyl-D-glucosamine(anhydrous)N-Acetylmuramyl-tripeptide + H2O → L-alanine-D-glutamate-meso-2,6-diaminoheptanedioate + N-Acetyl-D-glucosamine(anhydrous)N-Acetylmuramic acid  (periplasm)
   Genes: WP_005990338.1 or WP_005990588.1 or WP_005991489.1 or WP_005996105.1

20. GlcNAc-anhMurNAc tripeptide transport in via proton symport (periplasm) (AGM3Pt2pp)
   N-Acetyl-D-glucosamine(anhydrous)N-Acetylmuramyl-tripeptide [periplasm] + H+ [periplasm] → N-Acetyl-D-glucosamine(anhydrous)N-Acetylmuramyl-tripeptide [cytosol] + H+ [cytosol]

21. N-Acetyl-D-glucosamine(anhydrous)N-Acetylmuramyl-tripeptide amidase (AGM3PA)
   N-Acetyl-D-glucosamine(anhydrous)N-Acetylmuramyl-tripeptide + H2O → L-alanine-D-glutamate-meso-2,6-diaminoheptanedioate + N-Acetyl-D-glucosamine(anhydrous)N-Acetylmuramic acid  (cytosol)
   Genes: WP_005990588.1 or WP_005991489.1

22. N-Acetyl-D-glucosamine(anhydrous)N-Acetylmuramyl-tripeptide beta -1,4-N-acetylglucosaminidase (AGM3PH)
   N-Acetyl-D-glucosamine(anhydrous)N-Acetylmuramyl-tripeptide + H2O → N-Acetyl-D-glucosamine + 1,6-anhydrous-N-Acetylmuramyl-tripeptide  (cytosol)
   Genes: WP_005994969.1 or WP_005996143.1 or WP_005996299.1

23. Anhydrous-N-Acetylmuramyl-tripeptide amidase (AM3PA)
   1,6-anhydrous-N-Acetylmuramyl-tripeptide + H2O → L-alanine-D-glutamate-meso-2,6-diaminoheptanedioate + 1,6-anhydrous-N-Acetylmuramate  (cytosol)
   Genes: WP_005990588.1 or WP_005991489.1

24. Murein L,D-endopeptidase (murein5px3p) (periplasm) (MLDEP2pp)
   H2O + Two disacharide linked murein units, pentapeptide corsslinked tripeptide (A2pm->A2pm) (middle of chain) → Two linked disacharide pentapeptide and tripeptide murein units (uncrosslinked, middle of chain)  (periplasm)
   Genes: WP_005990563.1 or WP_005992109.1 or WP_005993157.1 or WP_005995170.1 or WP_005996352.1 or WP_005996842.1

25. Murein lytic transglycosylase (murein4p3p) (periplasm) (MLTGY2pp)
   Two linked disacharide tetrapeptide and tripeptide murein units (uncrosslinked, middle of chain) → N-Acetyl-D-glucosamine(anhydrous)N-Acetylmuramyl-tripeptide + N-Acetyl-D-glucosamine(anhydrous)N-Acetylmuramyl-tetrapeptide  (periplasm)
   Genes: WP_005990001.1 or WP_005990728.1 or WP_005990761.1 or WP_005991133.1 or WP_005995298.1 or WP_005995812.1 or WP_005995817.1 or WP_005996945.1

Genes: WP_005990588.1, WP_005991489.1, WP_005990338.1, WP_005996105.1, WP_005994969.1, WP_005996143.1, WP_005996299.1, WP_005990581.1, WP_005990563.1, WP_005992109.1, WP_005993157.1, WP_005995170.1, WP_005996352.1, WP_005996842.1, WP_005990001.1, WP_005990728.1, WP_005990761.1, WP_005991133.1, WP_005995298.1, WP_005995812.1, WP_005995817.1, WP_005996945.1